L-tryptophan degradation via kynurenine pathway in Epichloe festucae Fl1

Class: Amino-acid degradation. Proteins placed by automatic annotation (unreviewed entries).

Sub-pathway: L-kynurenine from L-tryptophan
Step 2 of 2: arylformamidase (EC 3.5.1.9). Genes: C2857_005945 (A0A7S9KLB3)
  N-formyl-L-kynurenine + H2O = L-kynurenine + formate + H(+) [RHEA:13009]
